Pathway: Riboflavin metabolism - Thermotoga maritima MSB8
KEGG pathway tmw00740
Organism: Thermotoga maritima MSB8 (Prokaryotes > Bacteria > Thermotogota > Thermotoga)
Genes are placed on KEGG's reference pathway by orthology. The organism may not use every step.
Class: Metabolism > Metabolism of cofactors and vitamins

## Riboflavin biosynthesis, plants and bacteria, GTP => riboflavin/FMN/FAD (module M00125, partly present)
1. GTP => 2,5-Diamino-6-(5-phospho-D-ribosylamino)pyrimidin-4(3H)-one. GTP + 4 H2O <=> Formate + 2,5-Diamino-6-(5-phospho-D-ribosylamino)pyrimidin-4(3H)-one + 2 Orthophosphate (R00425, EC 3.5.4.25). Catalysed by 3,4-dihydroxy 2-butanone 4-phosphate synthase / GTP cyclohydrolase II: THMA_1871.
2. 2,5-Diamino-6-(5-phospho-D-ribosylamino)pyrimidin-4(3H)-one => 5-Amino-6-(5'-phosphoribosylamino)uracil. 2,5-Diamino-6-(5-phospho-D-ribosylamino)pyrimidin-4(3H)-one + H2O <=> 5-Amino-6-(5'-phosphoribosylamino)uracil + Ammonia (R03459, EC 3.5.4.26). Catalysed by diaminohydroxyphosphoribosylaminopyrimidine deaminase / 5-amino-6-(5-phosphoribosylamino)uracil reductase: THMA_1873.
3. 5-Amino-6-(5'-phosphoribosylamino)uracil => 5-Amino-6-(5'-phospho-D-ribitylamino)uracil. 5-Amino-6-(5'-phospho-D-ribitylamino)uracil + NADP+ <=> 5-Amino-6-(5'-phosphoribosylamino)uracil + NADPH + H+ (R03458, EC 1.1.1.193). Catalysed by diaminohydroxyphosphoribosylaminopyrimidine deaminase / 5-amino-6-(5-phosphoribosylamino)uracil reductase: THMA_1873.
4. 5-Amino-6-(5'-phospho-D-ribitylamino)uracil => 5-Amino-6-(1-D-ribitylamino)uracil. Reaction R07280. No gene is listed for this step.
5. New starting compound: D-Ribulose 5-phosphate => L-3,4-Dihydroxybutan-2-one 4-phosphate. D-Ribulose 5-phosphate <=> L-3,4-Dihydroxybutan-2-one 4-phosphate + Formate (R07281, EC 4.1.99.12). Catalysed by 3,4-dihydroxy 2-butanone 4-phosphate synthase / GTP cyclohydrolase II: THMA_1871.
6. 5-Amino-6-(1-D-ribitylamino)uracil + L-3,4-Dihydroxybutan-2-one 4-phosphate => 6,7-Dimethyl-8-(D-ribityl)lumazine. 5-Amino-6-(1-D-ribitylamino)uracil + L-3,4-Dihydroxybutan-2-one 4-phosphate <=> 6,7-Dimethyl-8-(D-ribityl)lumazine + 2 H2O + Orthophosphate (R04457, EC 2.5.1.78). Catalysed by 6,7-dimethyl-8-ribityllumazine synthase: ribH (THMA_1870).
7. 6,7-Dimethyl-8-(D-ribityl)lumazine => Riboflavin. 2 6,7-Dimethyl-8-(D-ribityl)lumazine <=> Riboflavin + 5-Amino-6-(1-D-ribitylamino)uracil (R00066, EC 2.5.1.9). Catalysed by riboflavin synthase: THMA_1872.
8. Riboflavin => FMN. ATP + Riboflavin <=> ADP + FMN (R00549, EC 2.7.1.26). Catalysed by riboflavin kinase / FMN adenylyltransferase: THMA_0879.
9. FMN => FAD. ATP + FMN <=> Diphosphate + FAD (R00161, EC 2.7.7.2). Catalysed by riboflavin kinase / FMN adenylyltransferase: THMA_0879.

## Further reactions
  Dimethylallyl diphosphate => Dimethylallyl phosphate. Dimethylallyl diphosphate + H2O <=> Dimethylallyl phosphate + Orthophosphate (R12896, EC 3.6.1.-). Catalysed by ADP-ribose diphosphatase: THMA_1206.
